Reactions with no subsystem in Rathayibacter sp. Leaf296 (part 1 of 3)
Subsystem of Rathayibacter_sp__Leaf296_SEED_model (roschlec/phdproject), a genome-scale metabolic model of Rathayibacter sp. Leaf296. It holds 391 reactions and 316 genes.

- H2O + N-Acyl-L-aspartate <-> L-Aspartate + Carboxylic acid in the cytosol_0. N-Acyl-L-aspartate amidohydrolase (EC 3.5.1.15), encoded by fig|1736327.6.peg.3179.
- H2O + gly-asp-L <-> Glycine + L-Aspartate in the cytosol_0. aminopeptidase (EC 3.4.13.18), encoded by (fig|1736327.6.peg.1516 or fig|1736327.6.peg.716 or fig|1736327.6.peg.2886 or fig|1736327.6.peg.2716) or fig|1736327.6.peg.1641 or fig|1736327.6.peg.1591.
- H2O + Gly-Phe <-> Glycine + L-Phenylalanine in the cytosol_0. Gly-Phe aminopeptidase (EC 3.4.11.2), encoded by (fig|1736327.6.peg.1516 or fig|1736327.6.peg.716 or fig|1736327.6.peg.2716 or fig|1736327.6.peg.2886) or fig|1736327.6.peg.1641 or fig|1736327.6.peg.1591.
- H2O + L-alanylglycine <-> Glycine + L-Alanine in the cytosol_0. aminopeptidase (EC 3.4.13.18), encoded by (fig|1736327.6.peg.2886 or fig|1736327.6.peg.2716 or fig|1736327.6.peg.716 or fig|1736327.6.peg.1516) or fig|1736327.6.peg.1641 or fig|1736327.6.peg.1591.
- H2O + Gly-Tyr <-> Glycine + L-Tyrosine in the cytosol_0. Gly-Try aminopeptidase (EC 3.4.11.2), encoded by (fig|1736327.6.peg.716 or fig|1736327.6.peg.2886 or fig|1736327.6.peg.2716 or fig|1736327.6.peg.1516) or fig|1736327.6.peg.1641 or fig|1736327.6.peg.1591.
- H2O + Gly-Gln <-> Glycine + L-Glutamine in the cytosol_0. aminopeptidase (EC 3.4.13.18), encoded by (fig|1736327.6.peg.1516 or fig|1736327.6.peg.2716 or fig|1736327.6.peg.2886 or fig|1736327.6.peg.716) or fig|1736327.6.peg.1641 or fig|1736327.6.peg.1591.
- H2O + Gly-Cys <-> Glycine + L-Cysteine in the cytosol_0. Gly-Cys aminopeptidase (EC 3.4.11.2), encoded by (fig|1736327.6.peg.2716 or fig|1736327.6.peg.2886 or fig|1736327.6.peg.716 or fig|1736327.6.peg.1516) or fig|1736327.6.peg.1641 or fig|1736327.6.peg.1591.
- H2O + gly-glu-L <-> L-Glutamate + Glycine in the cytosol_0. methionyl aminopeptidase, encoded by (fig|1736327.6.peg.1516 or fig|1736327.6.peg.716 or fig|1736327.6.peg.2716 or fig|1736327.6.peg.2886) or fig|1736327.6.peg.1641 or fig|1736327.6.peg.1591.
- ATP + L-Glutamate + 10-Formyltetrahydrofolate -> ADP + Phosphate + H+ + 10-Formyl-THF-L-glutamate in the cytosol_0. 10-Formyltetrahydrofolate:L-glutamate ligase (ADP-forming) (EC 6.3.2.12, 6.3.2.17), encoded by fig|1736327.6.peg.1611 and fig|1736327.6.peg.1611.
- H2O + ala-L-glu-L <-> L-Glutamate + L-Alanine in the cytosol_0. methionyl aminopeptidase, encoded by (fig|1736327.6.peg.1516 or fig|1736327.6.peg.2716 or fig|1736327.6.peg.2886 or fig|1736327.6.peg.716) or fig|1736327.6.peg.1641 or fig|1736327.6.peg.1591.
- 2-Oxoglutarate + 4-Hydroxy-L-glutamate <-> L-Glutamate + 4-Hydroxy-2-oxoglutarate in the cytosol_0. 4-Hydroxy-L-glutamate:2-oxoglutarate aminotransferase (EC 2.6.1.23), encoded by fig|1736327.6.peg.444 or fig|1736327.6.peg.3051 or fig|1736327.6.peg.1674 or fig|1736327.6.peg.2347 or fig|1736327.6.peg.1392 or fig|1736327.6.peg.2235.
- L-Glutamate + H+ + L-3-Cyanoalanine -> H2O + CO2 + gamma-Glutamyl-3-aminopropiononitrile in the cytosol_0. gamma glutamyltranspeptidase family protein (EC 2.3.2.2), encoded by fig|1736327.6.peg.2219.
- ATP + L-Glutamate + H+ <-> ADP + L-Glutamyl 1-phosphate in the cytosol_0. ATP:L-glutamate 1-phosphotransferase (EC 2.7.2.13), encoded by fig|1736327.6.peg.1773.
- 0.154519 L-Phenylalanine + 0.00309647 Cl- + 0.00309647 S-Adenosyl-L-methionine + 0.127801 L-Methionine + 0.00309647 Menaquinone 8 + 0.200831 L-Aspartate + 0.427934 L-Alanine + 0.010648 Isoheptadecanoylcardiolipin (B. subtilis) + 0.0761465 L-Cysteine + 0.010648 Stearoylcardiolipin (B. subtilis) + 0.00309647 Co2+ + DNA replication + 0.184355 L-Proline + 0.352233 L-Valine + 0.010648 Diisoheptadecanoylphosphatidylethanolamine + 0.00309647 NADP + 0.00309647 Heme + 0.00309647 Tetrahydrofolate + RNA transcription + 0.0250106 Peptidoglycan polymer (n subunits) + 0.179456 L-Serine + 0.00309647 5-Methyltetrahydrofolate + 0.00309647 K+ + 0.00309647 Sulfate + 0.135407 GTP + 0.120677 L-Tyrosine + 0.200831 L-Asparagine + 0.010648 Dianteisoheptadecanoylphosphatidylglycerol + 0.00309647 TPP + 0.00309647 Mg + 0.211073 L-Threonine + 0.00309647 CoA + 0.219088 L-Glutamine + 0.00309647 Ubiquinone-8 + 0.00309647 ACP + 0.00309647 fe3 + 0.00309647 Cu2+ + 0.010648 Dianteisoheptadecanoylphosphatidylethanolamine + 0.0250106 Bactoprenyl diphosphate + 0.219088 L-Glutamate + 0.246697 L-Arginine + 0.00309647 NAD + 0.0160207 dCTP + 0.00309647 Ca2+ + 0.010648 Phosphatidylglycerol dioctadecanoyl + 0.0160207 dATP + 0.00309647 Spermidine + 0.010648 Anteisoheptadecanoylcardiolipin (B. subtilis) + 0.00309647 Calomide + 0.0160207 TTP + 0.00309647 2-Demethylmenaquinone 8 + 0.0792636 L-Histidine + 0.50987 Glycine + 0.00309647 10-Formyltetrahydrofolate + 0.00309647 Mn2+ + 0.00309647 Zn2+ + 0.0908319 UTP + 40.1102 ATP + Protein biosynthesis + 0.00309647 Putrescine + 0.00309647 GSH + 0.00309647 Fe2+ + 0.0250106 core oligosaccharide lipid A + 0.241799 L-Isoleucine + 0.0160207 dGTP + 0.00309647 Riboflavin + 0.00309647 FAD + 0.00309647 Siroheme + 0.285438 L-Lysine + 35.5403 H2O + 0.00309647 Pyridoxal phosphate + 0.375389 L-Leucine + 0.010648 phosphatidylethanolamine dioctadecanoyl + 0.0841036 CTP + 0.010648 Diisoheptadecanoylphosphatidylglycerol + 0.0472019 L-Tryptophan -> 0.00309647 Dimethylbenzimidazole + Biomass + 40 H+ + 39.9969 Phosphate + 0.0250106 Peptidoglycan polymer (n-1 subunits) + 0.484601 PPi + 40 ADP + 0.00309647 Cobinamide + 0.00309647 apo-ACP in the cytosol_0. GramNegativeBiomass auto biomass, no gene assigned.
- Prenol-45n teichoic acid-glucose substituted + Peptidoglycan polymer (n-1 subunits) <-> H+ + Undecaprenylphosphate + glycerol teichoic acid (n=45), linked, glucose substituted in the cytosol_0. Teichoic acid (glucose substituted) export (EC 3.6.3.40), encoded by unknown gene and fig|1736327.6.peg.1025.
- Prenol-45n teichoic acid + Peptidoglycan polymer (n-1 subunits) <-> H+ + Undecaprenylphosphate + glycerol teichoic acid (n=45), linked, unsubstituted in the cytosol_0. Teichoic acid (unsubstituted) export (EC 3.6.3.40), encoded by fig|1736327.6.peg.1025 and unknown gene.
- Prenol-45n teichoic acid-alanine substituted + Peptidoglycan polymer (n-1 subunits) <-> H+ + Undecaprenylphosphate + glycerol teichoic acid (n=45), linked, D-ala substituted in the cytosol_0. Teichoic acid (D-alanine substituted) export (EC 3.6.3.40), encoded by fig|1736327.6.peg.1025 and unknown gene.
- Undecaprenyl-diphospho-N-acetylmuramoyl--N-acetylglucosamine-L-ala-D-glu-meso-2-6-diaminopimeloyl-D-ala-D-ala + Peptidoglycan polymer (n-1 subunits) <-> Bactoprenyl diphosphate + Peptidoglycan polymer (n subunits) in the cytosol_0. Peptidoglycan subunit synthesis, encoded by fig|1736327.6.peg.2442 or fig|1736327.6.peg.1367 or fig|1736327.6.peg.2443 or fig|1736327.6.peg.3258 or fig|1736327.6.peg.3195.
- H2O + ala-L-Thr-L <-> L-Alanine + L-Threonine in the cytosol_0. methionyl aminopeptidase, encoded by (fig|1736327.6.peg.2716 or fig|1736327.6.peg.2886 or fig|1736327.6.peg.716 or fig|1736327.6.peg.1516) or fig|1736327.6.peg.1641 or fig|1736327.6.peg.1591.
- H2O + Ala-Gln <-> L-Alanine + L-Glutamine in the cytosol_0. aminopeptidase (EC 3.4.13.18), encoded by (fig|1736327.6.peg.1516 or fig|1736327.6.peg.2716 or fig|1736327.6.peg.2886 or fig|1736327.6.peg.716) or fig|1736327.6.peg.1641 or fig|1736327.6.peg.1591.
- H2O + ala-L-asp-L <-> L-Alanine + L-Aspartate in the cytosol_0. aminopeptidase (EC 3.4.13.18), encoded by (fig|1736327.6.peg.716 or fig|1736327.6.peg.2716 or fig|1736327.6.peg.2886 or fig|1736327.6.peg.1516) or fig|1736327.6.peg.1641 or fig|1736327.6.peg.1591.
- H2O + Ala-His <-> L-Alanine + L-Histidine in the cytosol_0. aminopeptidase (EC 3.4.13.18), encoded by (fig|1736327.6.peg.2886 or fig|1736327.6.peg.2716 or fig|1736327.6.peg.716 or fig|1736327.6.peg.1516) or fig|1736327.6.peg.1641 or fig|1736327.6.peg.1591.
- H2O + H+ + met-L-ala-L <-> L-Alanine + L-Methionine in the cytosol_0. methionyl aminopeptidase, encoded by (fig|1736327.6.peg.2716 or fig|1736327.6.peg.2886 or fig|1736327.6.peg.716 or fig|1736327.6.peg.1516) or fig|1736327.6.peg.1641 or fig|1736327.6.peg.1591.
- H2O + Gly-Met <-> Glycine + L-Methionine in the cytosol_0. aminopeptidase (EC 3.4.13.18), encoded by (fig|1736327.6.peg.716 or fig|1736327.6.peg.2716 or fig|1736327.6.peg.2886 or fig|1736327.6.peg.1516) or fig|1736327.6.peg.1641 or fig|1736327.6.peg.1591.
- H2O + Gly-Leu <-> Glycine + L-Leucine in the cytosol_0. Gly-Leu aminopeptidase (EC 3.4.11.2), encoded by (fig|1736327.6.peg.1516 or fig|1736327.6.peg.2716 or fig|1736327.6.peg.2886 or fig|1736327.6.peg.716) or fig|1736327.6.peg.1641 or fig|1736327.6.peg.1591.
- H2O + Glycodeoxycholate <-> Glycine + Deoxycholate in the cytosol_0. Glycodeoxycholate amidohydrolase (EC 3.5.1.24), encoded by fig|1736327.6.peg.2381 or fig|1736327.6.peg.1199 or fig|1736327.6.peg.2844.
- H2O + gly-asn-L <-> Glycine + L-Asparagine in the cytosol_0. methionyl aminopeptidase, encoded by (fig|1736327.6.peg.716 or fig|1736327.6.peg.2716 or fig|1736327.6.peg.2886 or fig|1736327.6.peg.1516) or fig|1736327.6.peg.1641 or fig|1736327.6.peg.1591.
- H2O + Taurodeoxycholate <-> Taurine + Deoxycholate in the cytosol_0. Taurodeoxycholate amidohydrolase (EC 3.5.1.24), encoded by fig|1736327.6.peg.2381 or fig|1736327.6.peg.1199 or fig|1736327.6.peg.2844.
- O2 + Taurine + FMNH2 -> H2O + FMN + H+ + Sulfite + Aminoacetaldehyde in the cytosol_0. FMN-dependent monooxygenase (taurine) (EC 1.14.14.5), encoded by fig|1736327.6.peg.1986.
- H2O + NAD + Aminoacetaldehyde -> NADH + Glycine + 2 H+ in the cytosol_0. aldehyde dehydrogenase (aminoacetaldehyde, NAD), encoded by fig|1736327.6.peg.2989.
- H2O + 2 NAD + L-Histidinol <-> 2 NADH + 3 H+ + L-Histidine in the cytosol_0. L-Histidinol:NAD+ oxidoreductase (EC 1.1.1.23), encoded by fig|1736327.6.peg.1895.
- ATP + L-Tyrosine + L-Cysteine + 1-deoxy-D-xylulose5-phosphate -> H2O + CO2 + PPi + AMP + L-Alanine + 2 H+ + 4-Methyl-5--2-phosphoethyl-thiazole + 4-Hydroxy-benzylalcohol in the cytosol_0. thiazole phosphate synthesis, encoded by fig|1736327.6.peg.1498 and (fig|1736327.6.peg.1185 or fig|1736327.6.peg.1549 or fig|1736327.6.peg.1213 or fig|1736327.6.peg.1414) and unknown genes.
- H2O + Steryl ester <-> Carboxylic acid + H+ + Sterol in the cytosol_0. Steryl-ester acylhydrolase (EC 3.1.1.13), encoded by fig|1736327.6.peg.2391 or fig|1736327.6.peg.2838.
- H2O + Acyl-CoA <-> CoA + Carboxylic acid + 2 H+ in the cytosol_0. Acyl-CoA hydrolase (EC 3.1.2.18, 3.1.2.19, 3.1.2.20), encoded by fig|1736327.6.peg.952.
- ATP + CoA + fa6 -> PPi + AMP + fa6coa in the cytosol_0. FACOAL160(ISO) (EC 6.2.1.3), encoded by fig|1736327.6.peg.1924 or fig|1736327.6.peg.940 or fig|1736327.6.peg.781 or fig|1736327.6.peg.2980 or fig|1736327.6.peg.1558.
- fa6coa + 1-isohexadecanoyl-sn-glycerol 3-phosphate -> CoA + H+ + 1,2-diisohexadecanoyl-sn-glycerol 3-phosphate in the cytosol_0. isohexadecanoyl-1-acylglycerol-3-phosphate O-acyltransferase (EC 2.3.1.51), encoded by fig|1736327.6.peg.1922 or fig|1736327.6.peg.1351 or fig|1736327.6.peg.1298.
- CTP + 1,2-diisohexadecanoyl-sn-glycerol 3-phosphate <-> PPi + H+ + CDP-1,2-diisohexadecanoylglycerol in the cytosol_0. isohexadecanoyl-phosphatidate cytidylyltransferase (EC 2.7.7.41), encoded by fig|1736327.6.peg.1533.
- Glycerol-3-phosphate + CDP-1,2-diisohexadecanoylglycerol <-> CMP + Diisohexadecanoylphosphatidylglycerophosphate in the cytosol_0. isohexadecanoyl-CDPdiacylglycerol:sn-glycerol-3-phosphate 3-phosphatidyltransferase (EC 2.7.8.5), encoded by fig|1736327.6.peg.2094 or fig|1736327.6.peg.1933 or fig|1736327.6.peg.3048.
- CoA + 2 H+ + 14-methyl-pentadecanoyl-ACP <-> fa6coa + ACP in the cytosol_0. 14-methyl-pentadecanoyl-ACP:[acyl-carrier-protein] transferase (EC 2.3.1.0), encoded by fig|1736327.6.peg.1450.
- CoA + Myristoyl-ACP <-> Myristoyl-CoA + ACP in the cytosol_0. Acyl carrier protein acetyltransferase, encoded by fig|1736327.6.peg.1450.
- H+ + Myristoyl-CoA + 1-tetradecanoyl-sn-glycerol 3-phosphate -> CoA + 1,2-ditetradecanoyl-sn-glycerol 3-phosphate in the cytosol_0. myristoyl-1-acylglycerol-3-phosphate O-acyltransferase (EC 2.3.1.51), encoded by fig|1736327.6.peg.1298 or fig|1736327.6.peg.1351 or fig|1736327.6.peg.1922.
- CTP + 1,2-ditetradecanoyl-sn-glycerol 3-phosphate <-> PPi + H+ + CDP-1,2-ditetradecanoylglycerol in the cytosol_0. CDP-diacylglycerol synthetase (n-C14:0) (EC 2.7.7.41), encoded by fig|1736327.6.peg.1533.
- Glycerol-3-phosphate + CDP-1,2-ditetradecanoylglycerol <-> CMP + Phosphatidylglycerophosphate ditetradecanoyl in the cytosol_0. Phosphatidylglycerol synthase (n-C14:0) (EC 2.7.8.5), encoded by fig|1736327.6.peg.1933 or fig|1736327.6.peg.2094 or fig|1736327.6.peg.3048.
- CoA + H+ + Octodecanoyl-ACP <-> strcoa + ACP in the cytosol_0. stearyl-ACP:[acyl-carrier-protein] transferase (EC 2.3.1.3), encoded by fig|1736327.6.peg.1450.
- H+ + strcoa + 1-octadecanoyl-sn-glycerol 3-phosphate -> CoA + 1,2-dioctadecanoyl-sn-glycerol 3-phosphate in the cytosol_0. stearoyl-1-acylglycerol-3-phosphate O-acyltransferase (EC 2.3.1.51), encoded by fig|1736327.6.peg.1298 or fig|1736327.6.peg.1351 or fig|1736327.6.peg.1922.
- CTP + 1,2-dioctadecanoyl-sn-glycerol 3-phosphate <-> PPi + H+ + CDP-1,2-dioctadecanoylglycerol in the cytosol_0. CDP-diacylglycerol synthetase (n-C18:0) (EC 2.7.7.41), encoded by fig|1736327.6.peg.1533.
- Glycerol-3-phosphate + CDP-1,2-dioctadecanoylglycerol <-> CMP + Phosphatidylglycerophosphate dioctadecanoyl in the cytosol_0. Phosphatidylglycerol synthase (n-C18:0) (EC 2.7.8.5), encoded by fig|1736327.6.peg.2094 or fig|1736327.6.peg.1933 or fig|1736327.6.peg.3048.
- H2O + Phosphatidylglycerophosphate dioctadecanoyl -> Phosphatidylglycerol dioctadecanoyl + Phosphate + H+ in the cytosol_0. phosphatidylglycerol phosphate phosphatase (n-C18:0) (EC 3.1.3.27), encoded by unknown gene.
- 2 Phosphatidylglycerol dioctadecanoyl <-> Glycerol + Stearoylcardiolipin (B. subtilis) in the cytosol_0. stearoyl-cardiolipin synthase, encoded by fig|1736327.6.peg.2632.
- 2 Diisoheptadecanoylphosphatidylglycerol <-> Glycerol + Isoheptadecanoylcardiolipin (B. subtilis) in the cytosol_0. isoheptadecanoyl-cardiolipin synthase, encoded by fig|1736327.6.peg.2632.
- 2 Dianteisoheptadecanoylphosphatidylglycerol <-> Glycerol + Anteisoheptadecanoylcardiolipin (B. subtilis) in the cytosol_0. anteisoheptadecanoyl-cardiolipin synthase, encoded by fig|1736327.6.peg.2632.
- 2 Phosphatidylglycerol ditetradecanoyl <-> Glycerol + Myristoylcardiolipin (B. subtilis) in the cytosol_0. myristoyl-cardiolipin synthase, encoded by fig|1736327.6.peg.2632.
- 2 Diisohexadecanoylphosphatidylglycerol <-> Glycerol + Isohexadecanoylcardiolipin (B. subtilis) in the cytosol_0. isohexadecanoyl-cardiolipin synthase, encoded by fig|1736327.6.peg.2632.
- 2 Diisopentadecanoylphosphatidylglycerol <-> Glycerol + Isopentadecanoylcardiolipin (B. subtilis) in the cytosol_0. isopentadecanoyl-cardiolipin synthase, encoded by fig|1736327.6.peg.2632.
- 2 Phosphatidylglycerol dihexadecanoyl <-> Glycerol + Palmitoylcardiolipin (B. subtilis) in the cytosol_0. palmitoyl-cardiolipin synthase, encoded by fig|1736327.6.peg.2632.
- 2 Diisotetradecanoylphosphatidylglycerol <-> Glycerol + Isotetradecanoylcardiolipin (B. subtilis) in the cytosol_0. isotetradecanoyl-cardiolipin synthase, encoded by fig|1736327.6.peg.2632.
- 2 Dianteisopentadecanoylphosphatidylglycerol <-> Glycerol + Anteisopentadecanoylcardiolipin (B. subtilis) in the cytosol_0. anteisopentadecanoyl-cardiolipin synthase, encoded by fig|1736327.6.peg.2632.
- CDP-1,2-dioctadecanoylglycerol + L-Serine -> 2 H+ + phosphatidylserine dioctadecanoyl + CMP in the cytosol_0. Phosphatidylserine syntase (n-C18:0) (EC 2.7.8.8), encoded by unknown gene.
- phosphatidylserine dioctadecanoyl + 2 H+ -> phosphatidylethanolamine dioctadecanoyl + CO2 in the cytosol_0. Phosphatidylserine decarboxylase (n-C18:0) (EC 4.1.1.65), encoded by unknown gene.
- CoA + 2 H+ + 13-methyl-tetra-decanoyl-ACP <-> fa3coa + ACP in the cytosol_0. 13-methyl-tetra-decanoyl-ACP:[acyl-carrier-protein] transferase (EC 2.3.1.0), encoded by fig|1736327.6.peg.1450.
- fa3coa + 1-isopentadecanoyl-sn-glycerol 3-phosphate -> CoA + H+ + 1,2-diisopentadecanoyl-sn-glycerol 3-phosphate in the cytosol_0. isopentadecanoyl-1-acylglycerol-3-phosphate O-acyltransferase (EC 2.3.1.51), encoded by fig|1736327.6.peg.1298 or fig|1736327.6.peg.1922 or fig|1736327.6.peg.1351.
- CTP + 1,2-diisopentadecanoyl-sn-glycerol 3-phosphate <-> PPi + H+ + CDP-1,2-diisopentadecanoylglycerol in the cytosol_0. isopentadecanoyl-phosphatidate cytidylyltransferase (EC 2.7.7.41), encoded by fig|1736327.6.peg.1533.
- Glycerol-3-phosphate + CDP-1,2-diisopentadecanoylglycerol <-> CMP + Diisopentadecanoylphosphatidylglycerophosphate in the cytosol_0. isopentadecanoyl-CDPdiacylglycerol:sn-glycerol-3-phosphate 3-phosphatidyltransferase (EC 2.7.8.5), encoded by fig|1736327.6.peg.2094 or fig|1736327.6.peg.1933 or fig|1736327.6.peg.3048.
- 2-Methylbutyryl-CoA + ACP <-> CoA + H+ + 2-methylbutyryl-ACP in the cytosol_0. 2-methylbutanoyl-CoA:[acyl-carrier-protein] transferase (EC 2.3.1.0), encoded by fig|1736327.6.peg.1450.
- Malonyl-acyl-carrierprotein- + 2-methylbutyryl-ACP -> CO2 + ACP + 4-methyl-3-oxo-hexanoyl-ACP in the cytosol_0. 4-methyl-3-oxo-hexanoyl-ACP:malonyl-[acyl-carrier-protein] C-acyltransferase (decarboxylating) (EC 2.3.1.0), encoded by fig|1736327.6.peg.1447 and unknown gene.
- Isobutyryl-CoA + ACP <-> CoA + H+ + isobutyryl-ACP in the cytosol_0. 2-methylpropionyl-CoA:[acyl-carrier-protein] transferase (EC 2.3.1.0), encoded by fig|1736327.6.peg.1450.
- Malonyl-acyl-carrierprotein- + isobutyryl-ACP -> CO2 + ACP + 4-methyl-3-oxo-pentanoyl-ACP in the cytosol_0. 2-methylpropionyl-ACP:malonyl-[acyl-carrier-protein] C-acyltransferase (decarboxylating) (EC 2.3.1.0), encoded by unknown gene and fig|1736327.6.peg.1447.
- CoA + 2 H+ + 14-methyl-hexa-decanoyl-ACP <-> fa12coa + ACP in the cytosol_0. 14-methyl-hexa-decanoyl-ACP:[acyl-carrier-protein] transferase (EC 2.3.1.0), encoded by fig|1736327.6.peg.1450.
- fa12coa + 1-anteisoheptadecanoyl-sn-glycerol 3-phosphate -> CoA + H+ + 1,2-dianteisoheptadecanoyl-sn-glycerol 3-phosphate in the cytosol_0. anteisoheptadecanoyl-1-acylglycerol-3-phosphate O-acyltransferase (EC 2.3.1.51), encoded by fig|1736327.6.peg.1922 or fig|1736327.6.peg.1351 or fig|1736327.6.peg.1298.
- CTP + 1,2-dianteisoheptadecanoyl-sn-glycerol 3-phosphate <-> PPi + H+ + CDP-1,2-dianteisoheptadecanoylglycerol in the cytosol_0. anteisoheptadecanoyl-phosphatidate cytidylyltransferase (EC 2.7.7.41), encoded by fig|1736327.6.peg.1533.
- Glycerol-3-phosphate + CDP-1,2-dianteisoheptadecanoylglycerol <-> CMP + Dianteisoheptadecanoylphosphatidylglycerophosphate in the cytosol_0. anteisoheptadecanoyl-CDPdiacylglycerol:sn-glycerol-3-phosphate 3-phosphatidyltransferase (EC 2.7.8.5), encoded by fig|1736327.6.peg.3048 or fig|1736327.6.peg.2094 or fig|1736327.6.peg.1933.
- H2O + Dianteisoheptadecanoylphosphatidylglycerophosphate -> Phosphate + H+ + Dianteisoheptadecanoylphosphatidylglycerol in the cytosol_0. anteisoheptadecanoyl-Phosphatidylglycerophosphate phosphohydrolase (EC 3.1.3.27), encoded by unknown gene.
- CDP-1,2-dianteisoheptadecanoylglycerol + L-Serine -> 2 H+ + Dianteisoheptadecanoylphosphatidylserine + CMP in the cytosol_0. anteisoheptadecanoyl-CDPdiacylglycerol-serine O-phosphatidyltransferase (EC 2.7.8.8), encoded by unknown gene.
- 2 H+ + Dianteisoheptadecanoylphosphatidylserine -> CO2 + Dianteisoheptadecanoylphosphatidylethanolamine in the cytosol_0. anteisoheptadecanoyl-phosphatidylserine decarboxylase (EC 4.1.1.65), encoded by unknown gene.
- fa12coa + Glycerol-3-phosphate -> CoA + 1-anteisoheptadecanoyl-sn-glycerol 3-phosphate in the cytosol_0. anteisoheptadecanoyl-glycerol-3-phosphate O-acyltransferase (EC 2.3.1.15), encoded by unknown gene.
- CoA + 2 H+ + 12-methyl-tetra-decanoyl-ACP <-> fa4coa + ACP in the cytosol_0. 12-methyl-tetra-decanoyl-ACP:[acyl-carrier-protein] transferase (EC 2.3.1.0), encoded by fig|1736327.6.peg.1450.
- fa4coa + 1-anteisopentadecanoyl-sn-glycerol 3-phosphate -> CoA + H+ + 1,2-dianteisopentadecanoyl-sn-glycerol 3-phosphate in the cytosol_0. anteisopentadecanoyl-1-acylglycerol-3-phosphate O-acyltransferase (EC 2.3.1.51), encoded by fig|1736327.6.peg.1298 or fig|1736327.6.peg.1922 or fig|1736327.6.peg.1351.
- CTP + 1,2-dianteisopentadecanoyl-sn-glycerol 3-phosphate <-> PPi + H+ + CDP-1,2-dianteisopentadecanoylglycerol in the cytosol_0. anteisopentadecanoyl-phosphatidate cytidylyltransferase (EC 2.7.7.41), encoded by fig|1736327.6.peg.1533.
- Glycerol-3-phosphate + CDP-1,2-dianteisopentadecanoylglycerol <-> CMP + Dianteisopentadecanoylphosphatidylglycerophosphate in the cytosol_0. anteisopentadecanoyl-CDPdiacylglycerol:sn-glycerol-3-phosphate 3-phosphatidyltransferase (EC 2.7.8.5), encoded by fig|1736327.6.peg.3048 or fig|1736327.6.peg.1933 or fig|1736327.6.peg.2094.
- CoA + 2 H+ + 12-methyl-tridecanoyl-ACP <-> fa1coa + ACP in the cytosol_0. 12-methyl-tridecanoyl-ACP:[acyl-carrier-protein] transferase (EC 2.3.1.0), encoded by fig|1736327.6.peg.1450.
- fa1coa + 1-isotetradecanoyl-sn-glycerol 3-phosphate -> CoA + H+ + 1,2-diisotetradecanoyl-sn-glycerol 3-phosphate in the cytosol_0. isotetradecanoyl-1-acylglycerol-3-phosphate O-acyltransferase (EC 2.3.1.51), encoded by fig|1736327.6.peg.1351 or fig|1736327.6.peg.1922 or fig|1736327.6.peg.1298.
- CTP + 1,2-diisotetradecanoyl-sn-glycerol 3-phosphate <-> PPi + H+ + CDP-1,2-diisotetradecanoylglycerol in the cytosol_0. isotetradecanoyl-phosphatidate cytidylyltransferase (EC 2.7.7.41), encoded by fig|1736327.6.peg.1533.
- Glycerol-3-phosphate + CDP-1,2-diisotetradecanoylglycerol <-> CMP + Diisotetradecanoylphosphatidylglycerophosphate in the cytosol_0. isotetradecanoyl-CDPdiacylglycerol:sn-glycerol-3-phosphate 3-phosphatidyltransferase (EC 2.7.8.5), encoded by fig|1736327.6.peg.1933 or fig|1736327.6.peg.2094 or fig|1736327.6.peg.3048.
- CoA + 2 H+ + 15-methyl-hexa-decanoyl-ACP <-> fa11coa + ACP in the cytosol_0. 15-methyl-hexa-decanoyl-ACP:[acyl-carrier-protein] transferase (EC 2.3.1.0), encoded by fig|1736327.6.peg.1450.
- fa11coa + 1-isoheptadecanoyl-sn-glycerol 3-phosphate -> CoA + H+ + 1,2-diisoheptadecanoyl-sn-glycerol 3-phosphate in the cytosol_0. isoheptadecanoyl-1-acylglycerol-3-phosphate O-acyltransferase (EC 2.3.1.51), encoded by fig|1736327.6.peg.1351 or fig|1736327.6.peg.1922 or fig|1736327.6.peg.1298.
- CTP + 1,2-diisoheptadecanoyl-sn-glycerol 3-phosphate <-> PPi + H+ + CDP-1,2-diisoheptadecanoylglycerol in the cytosol_0. isoheptadecanoyl-phosphatidate cytidylyltransferase (EC 2.7.7.41), encoded by fig|1736327.6.peg.1533.
- Glycerol-3-phosphate + CDP-1,2-diisoheptadecanoylglycerol <-> CMP + Diisoheptadecanoylphosphatidylglycerophosphate in the cytosol_0. isoheptadecanoyl-CDPdiacylglycerol:sn-glycerol-3-phosphate 3-phosphatidyltransferase (EC 2.7.8.5), encoded by fig|1736327.6.peg.2094 or fig|1736327.6.peg.1933 or fig|1736327.6.peg.3048.
- H2O + Diisoheptadecanoylphosphatidylglycerophosphate -> Phosphate + Diisoheptadecanoylphosphatidylglycerol + H+ in the cytosol_0. isoheptadecanoyl-Phosphatidylglycerophosphate phosphohydrolase (EC 3.1.3.27), encoded by unknown gene.
- L-Serine + CDP-1,2-diisoheptadecanoylglycerol -> 2 H+ + Diisoheptadecanoylphosphatidylserine + CMP in the cytosol_0. isoheptadecanoyl-CDPdiacylglycerol-serine O-phosphatidyltransferase (EC 2.7.8.8), encoded by unknown gene.
- Diisoheptadecanoylphosphatidylserine + 2 H+ -> Diisoheptadecanoylphosphatidylethanolamine + CO2 in the cytosol_0. isoheptadecanoyl-phosphatidylserine decarboxylase (EC 4.1.1.65), encoded by unknown gene.
- Glycerol-3-phosphate + fa11coa -> 1-isoheptadecanoyl-sn-glycerol 3-phosphate + CoA in the cytosol_0. isoheptadecanoyl-glycerol-3-phosphate O-acyltransferase (EC 2.3.1.15), encoded by unknown gene.
- Isovaleryl-CoA + ACP <-> CoA + H+ + isovaleryl-ACP in the cytosol_0. 3-methylbutanoyl-CoA:[acyl-carrier-protein] transferase (EC 2.3.1.0), encoded by fig|1736327.6.peg.1450.
- Malonyl-acyl-carrierprotein- + isovaleryl-ACP -> CO2 + ACP + 5-methyl-3-oxo-hexanoyl-ACP in the cytosol_0. 3-methylbutanoyl-ACP:malonyl-[acyl-carrier-protein] C-acyltransferase (decarboxylating) (EC 2.3.1.0), encoded by fig|1736327.6.peg.1447 and unknown gene.
- ACP + CO2 + 2 NADP + Myristoyl-ACP + H2O -> 2 NADPH + Dodecanoyl-ACP + Malonyl-acyl-carrierprotein- + 2 H+ in the cytosol_0. fatty-acyl-ACP synthase (n-C14:0ACP), mitochondrial, encoded by unknown gene.
- H+ + Dodecanoyl-ACP + 1-dodecanoyl-sn-glycerol 3-phosphate -> ACP + 1,2-didodecanoyl-sn-glycerol 3-phosphate in the cytosol_0. 1-tetradecanoyl-sn-glycerol 3-phosphate O-acyltransferase (n-C12:0) (EC 2.3.1.51), encoded by fig|1736327.6.peg.1351 or fig|1736327.6.peg.1922 or fig|1736327.6.peg.1298.
- CTP + 1,2-didodecanoyl-sn-glycerol 3-phosphate <-> PPi + H+ + CDP-1,2-didodecanoylglycerol in the cytosol_0. CDP-diacylglycerol synthetase (n-C12:0) (EC 2.7.7.41), encoded by fig|1736327.6.peg.1533.
- Glycerol-3-phosphate + CDP-1,2-didodecanoylglycerol <-> CMP + Phosphatidylglycerophosphate didodecanoyl in the cytosol_0. Phosphatidylglycerol synthase (n-C12:0) (EC 2.7.8.5), encoded by fig|1736327.6.peg.2094 or fig|1736327.6.peg.1933 or fig|1736327.6.peg.3048.
- Malonyl-acyl-carrierprotein- + 7-methyl-octanoyl-ACP -> CO2 + ACP + 9-methyl-3-oxo-decanoyl-ACP in the cytosol_0. 7-methyl-octanoyl-ACP:malonyl-[acyl-carrier-protein] C-acyltransferase (decarboxylating) (EC 2.3.1.0), encoded by unknown gene and fig|1736327.6.peg.1447.
- NADPH + H+ + 9-methyl-3-oxo-decanoyl-ACP <-> NADP + 9-methyl-3-hydroxy-decanoyl-ACP in the cytosol_0. 9-methyl-3-oxo-decanoyl-ACP:NADP+ oxidoreductase (EC 1.1.1.0), encoded by fig|1736327.6.peg.2173 or fig|1736327.6.peg.2390 or fig|1736327.6.peg.2698 or fig|1736327.6.peg.1750 or fig|1736327.6.peg.2253 or fig|1736327.6.peg.3650 or fig|1736327.6.peg.1128 or fig|1736327.6.peg.1438 or fig|1736327.6.peg.2402 or fig|1736327.6.peg.2256 or fig|1736327.6.peg.2269.
- 9-methyl-3-hydroxy-decanoyl-ACP -> 9-methyl-trans-dec-2-enoyl-ACP + H2O in the cytosol_0. 9-methyl-3-hydroxy-decanoyl-ACP hydro-lyase (EC 4.2.1.0), encoded by unknown gene.
- NADPH + H+ + 9-methyl-trans-dec-2-enoyl-ACP -> NADP + 9-methyl-decanoyl-ACP in the cytosol_0. 9-methyl-trans-dec-2-enoyl-ACP:NADP+ oxidoreductase (A-specific) (EC 1.3.1.0), encoded by fig|1736327.6.peg.1700.
- Malonyl-acyl-carrierprotein- + 9-methyl-decanoyl-ACP -> CO2 + ACP + 11-methyl-3-oxo-dodecanoyl-ACP in the cytosol_0. 9-methyl-decanoyl-ACP:malonyl-[acyl-carrier-protein] C-acyltransferase (decarboxylating) (EC 2.3.1.0), encoded by unknown gene and fig|1736327.6.peg.1447.
- NADPH + H+ + 11-methyl-3-oxo-dodecanoyl-ACP <-> NADP + 11-methyl-3-hydroxy-dodecanoyl-ACP in the cytosol_0. 11-methyl-3-oxo-dodecanoyl-ACP:NADP+ oxidoreductase (EC 1.1.1.0), encoded by fig|1736327.6.peg.2269 or fig|1736327.6.peg.2256 or fig|1736327.6.peg.2402 or fig|1736327.6.peg.1128 or fig|1736327.6.peg.1438 or fig|1736327.6.peg.2253 or fig|1736327.6.peg.3650 or fig|1736327.6.peg.1750 or fig|1736327.6.peg.2390 or fig|1736327.6.peg.2698 or fig|1736327.6.peg.2173.
- 11-methyl-3-hydroxy-dodecanoyl-ACP -> 11-methyl-trans-dodec-2-enoyl-ACP + H2O in the cytosol_0. 11-methyl-3-hydroxy-dodecanoyl-ACP hydro-lyase (EC 4.2.1.0), encoded by unknown gene.
- NADPH + H+ + 11-methyl-trans-dodec-2-enoyl-ACP -> NADP + 11-methyl-dodecanoyl-ACP in the cytosol_0. 11-methyl-trans-dodec-2-enoyl-ACP:NADP+ oxidoreductase (A-specific) (EC 1.3.1.0), encoded by fig|1736327.6.peg.1700.
- Malonyl-acyl-carrierprotein- + 11-methyl-dodecanoyl-ACP -> CO2 + ACP + 13-methyl-3-oxo-tetra-decanoyl-ACP in the cytosol_0. 11-methyl-dodecanoyl-ACP:malonyl-[acyl-carrier-protein] C-acyltransferase (decarboxylating) (EC 2.3.1.0), encoded by fig|1736327.6.peg.1447 and unknown gene.
- NADPH + H+ + 13-methyl-3-oxo-tetra-decanoyl-ACP <-> NADP + 13-methyl-3-hydroxy-tetra-decanoyl-ACP in the cytosol_0. 13-methyl-3-oxo-tetra-decanoyl-ACP:NADP+ oxidoreductase (EC 1.1.1.0), encoded by fig|1736327.6.peg.2269 or fig|1736327.6.peg.2402 or fig|1736327.6.peg.2256 or fig|1736327.6.peg.2253 or fig|1736327.6.peg.3650 or fig|1736327.6.peg.1750 or fig|1736327.6.peg.1438 or fig|1736327.6.peg.1128 or fig|1736327.6.peg.2173 or fig|1736327.6.peg.2698 or fig|1736327.6.peg.2390.
- 13-methyl-3-hydroxy-tetra-decanoyl-ACP -> 13-methyl-trans-tetra-dec-2-enoyl-ACP + H2O in the cytosol_0. 13-methyl-3-hydroxy-tetra-decanoyl-ACP hydro-lyase (EC 4.2.1.0), encoded by unknown gene.
- NADPH + H+ + 13-methyl-trans-tetra-dec-2-enoyl-ACP -> NADP + 13-methyl-tetra-decanoyl-ACP in the cytosol_0. 13-methyl-trans-tetra-dec-2-enoyl-ACP:NADP+ oxidoreductase (A-specific) (EC 1.3.1.0), encoded by fig|1736327.6.peg.1700.
- Malonyl-acyl-carrierprotein- + 13-methyl-tetra-decanoyl-ACP -> CO2 + ACP + 15-methyl-3-oxo-hexa-decanoyl-ACP in the cytosol_0. 13-methyl-tetra-decanoyl-ACP:malonyl-[acyl-carrier-protein] C-acyltransferase (decarboxylating) (EC 2.3.1.0), encoded by unknown gene and fig|1736327.6.peg.1447.
- NADPH + H+ + 15-methyl-3-oxo-hexa-decanoyl-ACP <-> NADP + 15-methyl-3-hydroxy-hexa-decanoyl-ACP in the cytosol_0. 15-methyl-3-oxo-hexa-decanoyl-ACP:NADP+ oxidoreductase (EC 1.1.1.0), encoded by fig|1736327.6.peg.3650 or fig|1736327.6.peg.2253 or fig|1736327.6.peg.1750 or fig|1736327.6.peg.1128 or fig|1736327.6.peg.1438 or fig|1736327.6.peg.2173 or fig|1736327.6.peg.2390 or fig|1736327.6.peg.2698 or fig|1736327.6.peg.2269 or fig|1736327.6.peg.2402 or fig|1736327.6.peg.2256.
- 15-methyl-3-hydroxy-hexa-decanoyl-ACP -> 15-methyl-trans-hexa-dec-2-enoyl-ACP + H2O in the cytosol_0. 15-methyl-3-hydroxy-hexa-decanoyl-ACP hydro-lyase (EC 4.2.1.0), encoded by unknown gene.
- NADPH + H+ + 15-methyl-trans-hexa-dec-2-enoyl-ACP -> NADP + 15-methyl-hexa-decanoyl-ACP in the cytosol_0. 15-methyl-trans-hexa-dec-2-enoyl-ACP:NADP+ oxidoreductase (A-specific) (EC 1.3.1.0), encoded by fig|1736327.6.peg.1700.
- Malonyl-acyl-carrierprotein- + 6-methyl-octanoyl-ACP -> CO2 + ACP + 8-methyl-3-oxo-decanoyl-ACP in the cytosol_0. 6-methyl-octanoyl-ACP:malonyl-[acyl-carrier-protein] C-acyltransferase (decarboxylating) (EC 2.3.1.0), encoded by unknown gene and fig|1736327.6.peg.1447.
- NADPH + H+ + 8-methyl-3-oxo-decanoyl-ACP <-> NADP + 8-methyl-3-hydroxy-decanoyl-ACP in the cytosol_0. 8-methyl-3-oxo-decanoyl-ACP:NADP+ oxidoreductase (EC 1.1.1.0), encoded by fig|1736327.6.peg.2402 or fig|1736327.6.peg.2256 or fig|1736327.6.peg.2269 or fig|1736327.6.peg.2173 or fig|1736327.6.peg.2698 or fig|1736327.6.peg.2390 or fig|1736327.6.peg.2253 or fig|1736327.6.peg.3650 or fig|1736327.6.peg.1750 or fig|1736327.6.peg.1438 or fig|1736327.6.peg.1128.
- 8-methyl-3-hydroxy-decanoyl-ACP -> 8-methyl-trans-dec-2-enoyl-ACP + H2O in the cytosol_0. 8-methyl-3-hydroxy-decanoyl-ACP hydro-lyase (EC 4.2.1.0), encoded by unknown gene.
- NADPH + H+ + 8-methyl-trans-dec-2-enoyl-ACP -> NADP + 8-methyl-decanoyl-ACP in the cytosol_0. 8-methyl-trans-dec-2-enoyl-ACP:NADP+ oxidoreductase (A-specific) (EC 1.3.1.0), encoded by fig|1736327.6.peg.1700.
- Malonyl-acyl-carrierprotein- + 8-methyl-decanoyl-ACP -> CO2 + ACP + 10-methyl-3-oxo-dodecanoyl-ACP in the cytosol_0. 8-methyl-decanoyl-ACP:malonyl-[acyl-carrier-protein] C-acyltransferase (decarboxylating) (EC 2.3.1.0), encoded by unknown gene and fig|1736327.6.peg.1447.
- NADPH + H+ + 10-methyl-3-oxo-dodecanoyl-ACP <-> NADP + 10-methyl-3-hydroxy-dodecanoyl-ACP in the cytosol_0. 10-methyl-3-oxo-dodecanoyl-ACP:NADP+ oxidoreductase (EC 1.1.1.0), encoded by fig|1736327.6.peg.2390 or fig|1736327.6.peg.2698 or fig|1736327.6.peg.2173 or fig|1736327.6.peg.1128 or fig|1736327.6.peg.1438 or fig|1736327.6.peg.1750 or fig|1736327.6.peg.2253 or fig|1736327.6.peg.3650 or fig|1736327.6.peg.2256 or fig|1736327.6.peg.2402 or fig|1736327.6.peg.2269.
- 10-methyl-3-hydroxy-dodecanoyl-ACP -> 10-methyl-trans-dodec-2-enoyl-ACP + H2O in the cytosol_0. 10-methyl-3-hydroxy-dodecanoyl-ACP hydro-lyase (EC 4.2.1.0), encoded by unknown gene.
- NADPH + H+ + 10-methyl-trans-dodec-2-enoyl-ACP -> NADP + 10-methyl-dodecanoyl-ACP in the cytosol_0. 10-methyl-trans-dodec-2-enoyl-ACP:NADP+ oxidoreductase (A-specific) (EC 1.3.1.0), encoded by fig|1736327.6.peg.1700.
- Malonyl-acyl-carrierprotein- + 10-methyl-dodecanoyl-ACP -> CO2 + ACP + 12-methyl-3-oxo-tetra-decanoyl-ACP in the cytosol_0. 10-methyl-dodecanoyl-ACP:malonyl-[acyl-carrier-protein] C-acyltransferase (decarboxylating) (EC 2.3.1.0), encoded by unknown gene and fig|1736327.6.peg.1447.
- NADPH + H+ + 12-methyl-3-oxo-tetra-decanoyl-ACP <-> NADP + 12-methyl-3-hydroxy-tetra-decanoyl-ACP in the cytosol_0. 12-methyl-3-oxo-tetra-decanoyl-ACP:NADP+ oxidoreductase (EC 1.1.1.0), encoded by fig|1736327.6.peg.2269 or fig|1736327.6.peg.2256 or fig|1736327.6.peg.2402 or fig|1736327.6.peg.1128 or fig|1736327.6.peg.1438 or fig|1736327.6.peg.2253 or fig|1736327.6.peg.1750 or fig|1736327.6.peg.3650 or fig|1736327.6.peg.2390 or fig|1736327.6.peg.2698 or fig|1736327.6.peg.2173.